Pathway: Novobiocin biosynthesis - Vibrio spartinae
KEGG pathway vsr00401
Organism: Vibrio spartinae (Prokaryotes > Bacteria > other Gammaproteobacteria > Vibrio)
The steps and any description are KEGG's general ones. This genome's genes are matched to them by orthology.
Class: Metabolism > Biosynthesis of other secondary metabolites

[Reactions]
- L-Tyrosine <=> 3-(4-Hydroxyphenyl)pyruvate. L-Tyrosine + 2-Oxoglutarate <=> 3-(4-Hydroxyphenyl)pyruvate + L-Glutamate (R00734, EC 2.6.1.57, 2.6.1.9). Catalysed by histidinol-phosphate aminotransferase: hisC (Vspart_02078); aromatic-amino-acid transaminase: aspC (Vspart_01910), tyrB (Vspart_04349).
- Prephenate => 3-(4-Hydroxyphenyl)pyruvate. Prephenate + NAD+ <=> 3-(4-Hydroxyphenyl)pyruvate + CO2 + NADH + H+ (R01728, EC 1.3.1.12). Catalysed by chorismate mutase / prephenate dehydrogenase: tyrA (Vspart_00690).

[Compounds on the reference map, across all species]
L-Tyrosine; L-Proline; Prephenate; 3-(4-Hydroxyphenyl)pyruvate; Coumermycin A1; Novobiocin; Clorobiocin; 3-Dimethylallyl-4-hydroxyphenylpyruvate; 3-Dimethylallyl-4-hydroxymandelic acid; 3-Dimethylallyl-4-hydroxybenzoate; 3-Dimethylallyl-4-hydroxybenzaldehyde; 3-Dimethylallyl-beta-hydroxy-L-tyrosyl-[pcp]; L-Tyrosyl-[pcp]; beta-Hydroxy-L-tyrosyl-[pcp]; beta-Keto-L-tyrosyl-[pcp]; 2-Hydroxy-beta-keto-L-tyrosyl-[pcp]; 3-Amino-4,7-dihydroxycoumarin; 3-Amino-4,7-dihydroxy-8-chlorocoumarin; L-Prolyl-[pcp]; Chlorobiocic acid; Novclobiocin 105; Novclobiocin 104; Novobiocic acid; Demethyldecarbamoylnovobiocin; Decarbamoylnovobiocin; 3-Methylpyrrole-2,4-dicarboxylic acid; Coumermic acid; Coumermycin D; dTDP-5-dimethyl-L-lyxose; Pyrrole-2-carbonyl-[pcp]; 8-Demethylnovobiocic acid; 5-[[(4,7-Dihydroxy-2-oxo-2H-1-benzopyran-3-yl)amino]carbonyl]-4-methyl-1H-pyrrole-3-carboxylate

[Drugs]
- Coumermycin (USAN)

[Related pathways]
- Arginine and proline metabolism; Phenylalanine, tyrosine and tryptophan biosynthesis
